Reactions with no subsystem in unclassified Bacteroides (metagenomic species pangenome msp_0721) (part 1 of 3)
Subsystem of Gut microbiome atlas model msp_0721, a genome-scale metabolic model of unclassified Bacteroides (metagenomic species pangenome msp_0721). It holds 442 reactions.

1. Raffinose:raffinose alpha-D-galactosyltransferase (rxn00031), EC 2.4.1.166
   2 Melitose <=> Sucrose + 1F-alpha-D-Galactosylraffinose  (cytosol)

2. 4-(4-Deoxy-beta-D-gluc-4-enuronosyl)-D-galacturonate lyase (rxn00047), EC 4.2.2.6
   4-(4-Deoxy-beta-D-gluc-4-enuronosyl)-D-galacturonate => 2 5-Dehydro-4-deoxy-D-glucuronate  (cytosol)

3. Triphosphate phosphohydrolase (rxn00106), EC 3.6.1.25, 3.6.1.1
   Phosphate + PPi => H2O + Triphosphate  (cytosol)

4. ATP:polyphosphate phosphotransferase (rxn00104), EC 2.7.4.1
   ADP + H+ + Triphosphate => ATP + PPi  (cytosol)

5. adenylate kinase (Inorganic triphosphate) (rxn10052), EC 2.7.4.3
   AMP + H+ + Triphosphate <=> ADP + PPi  (cytosol)

6. Adenosine 3',5'-bisphosphate 3'(2')-phosphohydrolase (rxn00137), EC 3.1.3.7
   H2O + Adenosine 3-5-bisphosphate => Phosphate + AMP + H+  (cytosol)

7. S-Adenosyl-L-homocysteine aminohydrolase (rxn00142), EC 3.5.4.28
   NH3 + S-Inosyl-L-homocysteine => H2O + S-Adenosyl-homocysteine + H+  (cytosol)

8. S-adenosyl-L-methionine:cobalt-factor-II C20-methyltransferase (rxn04046), EC 2.1.1.151
   S-Adenosyl-L-methionine + Cobalt-precorrin 2 <=> S-Adenosyl-homocysteine + H+ + Cobalt-precorrin 3  (cytosol)

9. uroporphyrinogen methyltransferase (rxn09557), EC 2.1.1.107
   2 S-Adenosyl-L-methionine + UroporphyrinogenIII <=> 2 S-Adenosyl-homocysteine + 4 H+ + Sirohydrochlorin  (cytosol)

10. sirohydrochlorin ferrochelatase (rxn12221)
   Fe2+ + Sirohydrochlorin <=> 2 H+ + Siroheme  (cytosol)

11. Biomass_Bacteria
   54.613 H2O + 59.98 ATP + 0.001787 NAD + 4.5e-05 NADH + 0.000335 NADPH + 0.000112 NADP + 0.000168 CoA + 0.01128 NH3 + 0.000223 FAD + 0.000223 Pyridoxal phosphate + 0.000223 S-Adenosyl-L-methionine + 0.000279 Acetyl-CoA + 0.2557 L-Glutamate + 0.000223 Heme + 0.003008 Mn2+ + 0.5953 Glycine + 0.003008 Zn2+ + 0.4991 L-Alanine + 0.2091 GTP + 0.3334 L-Lysine + 0.2342 L-Aspartate + 0.000223 GSH + 0.00376 Sulfate + 0.2874 L-Arginine + 0.1298 CTP + 0.2557 L-Glutamine + 0.2097 L-Serine + 0.000223 TPP + 0.003008 Cu2+ + 0.1493 L-Methionine + 0.1401 UTP + 0.004512 Ca2+ + 0.05523 L-Tryptophan + 0.18 L-Phenylalanine + 0.134 L-Tyrosine + 3.1e-05 Malonyl-CoA + 9.8e-05 Succinyl-CoA + 0.08899 L-Cysteine + 0.000223 Tetrahydrofolate + 0.004512 Cl- + 0.4378 L-Leucine + 0.02481 dATP + 0.03327 Putrescine + 0.0921 L-Histidine + 0.000223 5-10-Methylenetetrahydrofolate + 0.2148 L-Proline + 0.2342 L-Asparagine + 0.003008 Co2+ + 0.4119 L-Valine + 0.2465 L-Threonine + 0.000223 10-Formyltetrahydrofolate + 0.000223 Chorismate + 0.000223 Riboflavin + 0.02561 dGTP + 0.007519 Mg + 0.006744 Spermidine + 0.2823 L-Isoleucine + 0.000223 5-Methyltetrahydrofolate + 0.02561 dCTP + 0.02481 TTP + 0.000223 Siroheme + 5.5e-05 Bactoprenyl diphosphate + 0.006767 Fe2+ + 0.006767 fe3 + 0.001345 two linked disacharide tripeptide murein units (uncrosslinked, middle of chain) + 0.000605 two disacharide linked murein units, tripeptide crosslinked tetrapeptide (A2pm->D-ala) (middle of chain) + 0.005381 two linked disacharide tetrapeptide murein units (uncrosslinked, middle of chain) + 0.005448 two disacharide linked murein units, tetrapeptide corsslinked tetrapeptide (A2pm->D-ala) (middle of chain) + 0.000673 three disacharide linked murein units (tetrapeptide crosslinked tetrapeptide (A2pm->D-ala) & tetrapeptide corsslinked tetrapeptide (A2pm->D-ala)) (middle of chain) => 59.81 ADP + 58.8062 Phosphate + 0.7498 PPi + 59.81 H+ + Biomass  (cytosol)

12. Acetyl-CoA:glycine C-acetyltransferase (rxn00273), EC 2.3.1.29
   CoA + 2-Amino-acetoacetate => Acetyl-CoA + Glycine  (cytosol)

13. Acetyl-CoA:maltose O-acetyltransferase (rxn01133), EC 2.3.1.79
   Acetyl-CoA + Maltose => CoA + Acetyl-maltose  (cytosol)

14. Acetyl-CoA:kanamycin-B N6'-acetyltransferase (rxn01379), EC 2.3.1.82
   Acetyl-CoA + Bekanamycin => CoA + H+ + N6'-Acetylkanamycin-B  (cytosol)

15. dTDP-4-acetamido-4,6-dideoxy-D-glucose:2-oxoglutarate (rxn01998), EC 2.6.1.33
   CoA + 2-Oxoglutarate + H+ + dTDP-4-acetamido-4,6-dideoxy-D-glucose <=> Acetyl-CoA + L-Glutamate + dTDP-4-oxo-6-deoxy-D-glucose  (cytosol)

16. Acetyl-CoA:chloramphenicol O3-acetyltransferase (rxn02199), EC 2.3.1.28
   Acetyl-CoA + Chloramphenicol => CoA + Chloramphenicol 3-acetate  (cytosol)

17. Acyl-CoA:acetate CoA-transferase (rxn05833), EC 2.8.3.8
   Acetate + Acyl-CoA <=> Acetyl-CoA + Alkanate  (cytosol)

18. Acyl-CoA:beta-D-galactoside 6-acetyltransferase (rxn06190), EC 2.3.1.18
   Acetyl-CoA + beta-D-Galactoside => CoA + 6-Acetyl-beta-D-galactoside  (cytosol)

19. Acetyl-CoA:carbon-dioxide ligase (ADP-forming) (rxn06673), EC 6.4.1.2
   Acetyl-CoA + Carboxybiotin-carboxyl-carrier protein => Malonyl-CoA + Holo-[carboxylase]  (cytosol)

20. biotin-carboxyl-carrier-protein:carbon-dioxide ligase (ADP-forming) (rxn06672), EC 6.3.4.14
   ATP + H2CO3 + Holo-[carboxylase] <=> ADP + Phosphate + H+ + Carboxybiotin-carboxyl-carrier protein  (cytosol)

21. Acetyl-CoA:S-substituted L-cysteine N-acetyltransferase (rxn06824), EC 2.3.1.80
   Acetyl-CoA + R-S-Alanine => CoA + Mercapturonate  (cytosol)

22. D-glucose O-acetyltransferase (rxn08607), EC 2.3.1.79
   Acetyl-CoA + D-Glucose => CoA + 6-Acetyl-D-glucose  (cytosol)

23. Acetyl-CoA:hexanoate-CoA transferase (rxn08733), EC 2.8.3.8
   Acetyl-CoA + Hexanoate <=> Acetate + Hexanoyl-CoA  (cytosol)

24. Spermidine acetyltransferase (N8) (rxn09265), EC 2.3.1.57
   Acetyl-CoA + Spermidine => CoA + H+ + N8-Acetylspermidine  (cytosol)

25. Spermidine acetyltransferase (spermine) (rxn09949), EC 2.3.1.57
   2 Acetyl-CoA + Spermine => 2 CoA + 2 H+ + N1,N12-Diacetylspermine  (cytosol)

26. acetyl-CoA:phosphinothricin N-acetyltransferase (rxn14279), EC 2.3.1.183
   Acetyl-CoA + Phosphinothricin <=> CoA + N-Acetylphinothricin  (cytosol)

27. 10-Formyltetrahydrofolate:L-glutamate ligase (ADP-forming) (rxn01210), EC 6.3.2.12, 6.3.2.17
   ATP + L-Glutamate + 10-Formyltetrahydrofolate => ADP + Phosphate + H+ + 10-Formyl-THF-L-glutamate  (cytosol)

28. 10-Formyltetrahydrofolyl L-glutamate:L-glutamate gamma-ligase (rxn06882), EC 6.3.2.17
   ATP + L-Glutamate + 10-Formyl-THF-L-glutamate => ADP + Phosphate + H+ + 10-Formyl-THF-polyglutamate  (cytosol)

29. 4-Hydroxy-L-glutamate:2-oxoglutarate aminotransferase (rxn02339), EC 2.6.1.23, 2.6.1.1
   2-Oxoglutarate + 4-Hydroxy-L-glutamate <=> L-Glutamate + 4-Hydroxy-2-oxoglutarate  (cytosol)

30. L-Glutamate:ferredoxin oxidoreductase (transaminating) (rxn05760), EC 1.4.7.1
   2 L-Glutamate + Oxidizedferredoxin <=> 2-Oxoglutarate + L-Glutamine + 2 H+ + Reducedferredoxin  (cytosol)

31. 2-oxoglutarate synthase (rev) (rxn05939), EC 1.2.7.3
   CO2 + H+ + Succinyl-CoA + Reducedferredoxin <=> CoA + 2-Oxoglutarate + Oxidizedferredoxin  (cytosol)

32. rxn11732, EC 1.1.1.95
   NADH + 2-Oxoglutarate + H+ => NAD + 2-Hydroxyglutarate  (cytosol)

33. rxn05938, EC 1.2.7.1
   CoA + Pyruvate + Oxidizedferredoxin => CO2 + Acetyl-CoA + H+ + Reducedferredoxin  (cytosol)

34. 2-oxobutanoate:ferredoxin 2-oxidoreductase (CoA-propionylating) (rxn05940), EC 1.2.7.1, 1.2.7.2
   CoA + 2-Oxobutyrate + Oxidizedferredoxin <=> CO2 + H+ + Propionyl-CoA + Reducedferredoxin  (cytosol)

35. 3-(indol-3-yl)pyruvate:ferredoxin oxidoreductase (rxn07193), EC 1.2.7.8
   CO2 + H+ + S-2-(Indol-3-yl)acetyl-CoA + Reducedferredoxin => CoA + Indolepyruvate + Oxidizedferredoxin  (cytosol)

36. Glycodeoxycholate amidohydrolase (rxn03094), EC 3.5.1.24
   H2O + Glycodeoxycholate <=> Glycine + Deoxycholate  (cytosol)

37. glycine-cleavage complex (lipoamide), mitochondrial (rxn09499), EC 1.4.4.2
   Glycine + H+ + Lipoamide <=> CO2 + S-aminomethyldihydrolipoamide  (cytosol)

38. glycine-cleavage system (lipoamide) irreversible, mitochondrial (rxn09498), EC 2.1.2.10
   Tetrahydrofolate + S-aminomethyldihydrolipoamide <=> NH3 + 5-10-Methylenetetrahydrofolate + Dihydrolipoamide  (cytosol)

39. TMDSf (rxn11007), EC 2.1.1.45
   5-10-Methylenetetrahydrofolate + dUMP + FMNH2 <=> FMN + Tetrahydrofolate + dTMP  (cytosol)

40. PDH2 (rxn10951), EC 1.2.7.1
   CoA + Pyruvate + FMN + H+ => CO2 + Acetyl-CoA + FMNH2  (cytosol)

41. 5,6,7,8-Tetrahydrofolate:NAD+ oxidoreductase (rxn00685), EC 1.5.1.3
   NAD + Tetrahydrofolate => NADH + 3 H+ + Folate  (cytosol)

42. 5,6,7,8-Tetrahydrofolate:NADP+ oxidoreductase (rxn00687), EC 1.5.1.3
   NADP + Tetrahydrofolate => NADPH + 3 H+ + Folate  (cytosol)

43. Dihydrolipoamide:NAD+ oxidoreductase (rxn01241), EC 1.8.1.4
   NAD + Dihydrolipoamide <=> NADH + H+ + Lipoamide  (cytosol)

44. 3-methyl-2-oxobutanoate:[dihydrolipoyllysine-residue (rxn01244), EC 1.2.4.4
   H+ + 3-Methyl-2-oxobutanoate + Lipoamide => CO2 + S-(2-Methylpropionyl)-dihydrolipoamide  (cytosol)

45. 4-methyl-2-oxopentanoate:[dihydrolipoyllysine-residue (rxn01245), EC 1.2.4.4
   H+ + 4MOP + Lipoamide => CO2 + S-(3-Methylbutanoyl)-dihydrolipoamide  (cytosol)

46. (S)-3-Methyl-2-oxopentanoate:[dihydrolipoyllysine-residue (rxn02950), EC 1.2.4.4
   H+ + Lipoamide + 3MOP => CO2 + S-(2-Methylbutanoyl)-dihydrolipoamide  (cytosol)

47. 4-methyl-2-oxopentanoate:[dihydrolipoyllysine-residue (rxn06031), EC 1.2.4.4
   H+ + 4MOP + Lipoamide => CO2 + S-(3-Methylbutanoyl)-dihydrolipoamide-E  (cytosol)

48. (S)-3-Methyl-2-oxopentanoate:[dihydrolipoyllysine-residue (rxn06621), EC 1.2.4.4
   H+ + Lipoamide + 3MOP => CO2 + S-(2-Methylbutanoyl)-dihydrolipoamide-E  (cytosol)

49. thiazole phosphate synthesis (xylulose 5-phosphate), yeast-specific (rxn09631)
   Glycine + H+ + L-Cysteine + D-Xylulose5-phosphate + O-Acetyl-L-homoserine => 3 H2O + CO2 + NH3 + Pyruvate + Acetate + GABA + 4-Methyl-5--2-phosphoethyl-thiazole  (cytosol)

50. Cystathionine L-homocysteine-lyase (deaminating) (rxn00950), EC 4.4.1.8
   H2O + Cystathionine <=> NH3 + Pyruvate + Homocysteine  (cytosol)

51. 2-Acetolactate pyruvate-lyase (carboxylating) (rxn02185), EC 2.2.1.6
   TPP + ALCTT <=> Pyruvate + 2-Hydroxyethyl-ThPP  (cytosol)

52. 4-oxalcitromalate aldolase (rxn12707), EC 4.1.3.17
   4-oxalcitromalate <=> Pyruvate + Oxaloacetate  (cytosol)

53. rxn90004, EC 2.7.1.40
   Pyruvate + dCTP <=> Phosphoenolpyruvate + dCDP  (cytosol)

54. CTP:pyruvate O2-phosphotransferase (rxn00411), EC 2.7.1.40
   Phosphoenolpyruvate + CDP => Pyruvate + CTP  (cytosol)

55. rxn90005, EC 2.7.1.40
   Pyruvate + TTP <=> Phosphoenolpyruvate + dTDP  (cytosol)

56. UTP:pyruvate O2-phosphotransferase (rxn00460), EC 2.7.1.40
   UDP + Phosphoenolpyruvate => Pyruvate + UTP  (cytosol)

57. UTP:D-fructose-6-phosphate 1-phosphotransferase (rxn00556), EC 2.7.1.11
   UTP + D-fructose-6-phosphate => UDP + D-fructose-1,6-bisphosphate  (cytosol)

58. UTP:Sedoheptulose 7-phosphate 1-phosphotransferase (rxn01347), EC 2.7.1.11
   UTP + Sedoheptulose7-phosphate => UDP + Sedoheptulose 1,7-bisphosphate  (cytosol)

59. UDP-N-acetylglucosamine diphosphorylase (rxn09486), EC 2.7.7.23
   UTP + N-Acetyl-D-glucosamine1-phosphate <=> PPi + UDP-N-acetyl-D-galactosamine  (cytosol)

60. UDP-N-acetyl-D-galactosamine:D-glucuronyl-N-acetyl-1,3-beta-D- (rxn06741), EC 2.4.1.175
   UDP-N-acetyl-D-galactosamine + D-Glucuronyl-N-acetyl-1,3-beta-D-galactosaminylproteoglycan <=> UDP + N-Acetyl-beta-D-galactosaminyl-1,4-beta-D-glucuronyl-N-acetyl-1,3- beta-D-galactosaminylproteoglycan  (cytosol)

61. UDP-N-acetyl-D-galactosamine pyrophosphohydrolase (periplasm) (rxn09340), EC 3.6.1.45
   H2O + UDP-N-acetyl-D-galactosamine => UMP + N-Acetyl-D-galactosamine 1-phosphate  (cytosol)

62. UDPMurAc(oyl-L-Ala-D-gamma-Glu-L-Lys-D-Ala-D-Ala):undecaprenyl- (rxn03902), EC 2.7.8.13
   Undecaprenylphosphate + UDP-N-acetylmuramoyl-L-alanyl-D-glutamyl-L-lysyl-D-alanyl-D-alanine <=> UMP + N-acetylmuramoyl-L-alanyl-D-glutamyl-L-lysyl-D-alanyl-D-alanine-diphosphoundecaprenol  (cytosol)

63. UDP-N-acetylglucosamine-N-acetylmuramyl-(pentapeptide)pyrophosphoryl-undecaprenol N-acetylglucosamine transferase (rxn03405), EC 2.4.1.227
   UDP-N-acetylglucosamine + N-acetylmuramoyl-L-alanyl-D-glutamyl-L-lysyl-D-alanyl-D-alanine-diphosphoundecaprenol <=> UDP + Undecaprenyl-diphospho-N-acetylmuramoyl-(N-acetylglucosamine)-L-alanyl-D-glutamyl-L-lysyl-D-alanyl-D-alanine  (cytosol)

64. Undecaprenyl-diphospho-N-acetylmuramoyl-(N-acetylglucosamine)- (rxn03406), EC 6.3.1.2
   ATP + NH3 + Undecaprenyl-diphospho-N-acetylmuramoyl-(N-acetylglucosamine)-L-alanyl-D-glutamyl-L-lysyl-D-alanyl-D-alanine => ADP + Phosphate + H+ + Undecaprenyl-diphospho-N-acetylmuramoyl-(N-acetylglucosamine)-L-alanyl-D-glutaminyl-L-lysyl-D-alanyl-D-alanine  (cytosol)

65. N-acetyl-D-galactosamine 1-phosphatase (periplasm) (rxn08035), EC 3.1.3.10
   H2O + N-Acetyl-D-galactosamine 1-phosphate => Phosphate + H+ + N-Acetyl-D-chondrosamine  (cytosol)

66. ITP:pyruvate O2-phosphotransferase (rxn00517), EC 2.7.1.40
   Phosphoenolpyruvate + IDP => Pyruvate + ITP  (cytosol)

67. ITP:D-fructose-6-phosphate 1-phosphotransferase (rxn00557), EC 2.7.1.11
   ITP + D-fructose-6-phosphate => IDP + D-fructose-1,6-bisphosphate  (cytosol)

68. adentylate kinase (ITP) (rxn08067), EC 2.7.4.3
   AMP + ITP <=> ADP + IDP  (cytosol)

69. ITP:Sedoheptulose 7-phosphate 1-phosphotransferase (rxn01348), EC 2.7.1.11
   ITP + Sedoheptulose7-phosphate => IDP + Sedoheptulose 1,7-bisphosphate  (cytosol)

70. CTP:D-fructose-6-phosphate 1-phosphotransferase (rxn00554), EC 2.7.1.11
   CTP + D-fructose-6-phosphate => CDP + D-fructose-1,6-bisphosphate  (cytosol)

71. CTP:Sedoheptulose 7-phosphate 1-phosphotransferase (rxn01346), EC 2.7.1.11
   CTP + Sedoheptulose7-phosphate => CDP + Sedoheptulose 1,7-bisphosphate  (cytosol)

72. CTP:N-acylneuraminate cytidylyltransferase (rxn01892), EC 2.7.7.43
   CTP + N-Acylneuraminate => PPi + CMP-N-acylneuraminate  (cytosol)

73. CDP-diacylglycerol synthetase (n-C12:0) (rxn08306), EC 2.7.7.41
   CTP + 1,2-didodecanoyl-sn-glycerol 3-phosphate <=> PPi + CDP-1,2-didodecanoylglycerol  (cytosol)

74. Phosphatidylserine syntase (n-C12:0) (rxn09205), EC 2.7.8.8
   L-Serine + CDP-1,2-didodecanoylglycerol => CMP + H+ + phosphatidylserine didodecanoyl  (cytosol)

75. Phosphatidylserine decarboxylase (n-C12:0) (rxn09197), EC 4.1.1.65
   2 H+ + phosphatidylserine didodecanoyl <=> CO2 + phosphatidylethanolamine didodecanoyl  (cytosol)

76. CDP-diacylglycerol synthetase (n-C14:0) (rxn08307), EC 2.7.7.41
   CTP + 1,2-ditetradecanoyl-sn-glycerol 3-phosphate <=> PPi + CDP-1,2-ditetradecanoylglycerol  (cytosol)

77. Phosphatidylserine syntase (n-C14:0) (rxn09206), EC 2.7.8.8
   L-Serine + CDP-1,2-ditetradecanoylglycerol => CMP + H+ + phosphatidylserine ditetradecanoyl  (cytosol)

78. Phosphatidylserine decarboxylase (n-C14:0) (rxn09198), EC 4.1.1.65
   2 H+ + phosphatidylserine ditetradecanoyl <=> CO2 + phosphatidylethanolamine ditetradecanoyl  (cytosol)

79. CDP-diacylglycerol synthetase (n-C14:1) (rxn08308), EC 2.7.7.41
   CTP + 1,2-ditetradec-7-enoyl-sn-glycerol 3-phosphate <=> PPi + CDP-1,2-ditetradec-7-enoylglycerol  (cytosol)

80. Phosphatidylserine syntase (n-C14:1) (rxn09207), EC 2.7.8.8
   L-Serine + CDP-1,2-ditetradec-7-enoylglycerol => CMP + H+ + phosphatidylserine ditetradec-7-enoyl  (cytosol)

81. Phosphatidylserine decarboxylase (n-C14:1) (rxn09199), EC 4.1.1.65
   2 H+ + phosphatidylserine ditetradec-7-enoyl <=> CO2 + phosphatidylethanolamine ditetradec-7-enoyl  (cytosol)

82. CDP-diacylglycerol synthetase (n-C16:0) (rxn08309), EC 2.7.7.41
   CTP + 1,2-dihexadecanoyl-sn-glycerol 3-phosphate <=> PPi + CDP-1,2-dihexadecanoylglycerol  (cytosol)

83. Phosphatidylserine syntase (n-C16:0) (rxn09208), EC 2.7.8.8
   L-Serine + CDP-1,2-dihexadecanoylglycerol => CMP + H+ + phosphatidylserine dihexadecanoyl  (cytosol)

84. Phosphatidylserine decarboxylase (n-C16:0) (rxn09200), EC 4.1.1.65
   2 H+ + phosphatidylserine dihexadecanoyl <=> CO2 + phosphatidylethanolamine dihexadecanoyl  (cytosol)

85. CDP-diacylglycerol synthetase (n-C16:1) (rxn08310), EC 2.7.7.41
   CTP + 1,2-dihexadec-9-enoyl-sn-glycerol 3-phosphate <=> PPi + CDP-1,2-dihexadec-9-enoylglycerol  (cytosol)

86. Phosphatidylserine syntase (n-C16:1) (rxn09209), EC 2.7.8.8
   L-Serine + CDP-1,2-dihexadec-9-enoylglycerol => CMP + H+ + phosphatidylserine dihexadec-9-enoyl  (cytosol)

87. Phosphatidylserine decarboxylase (n-C16:1) (rxn09201), EC 4.1.1.65
   2 H+ + phosphatidylserine dihexadec-9-enoyl <=> CO2 + phosphatidylethanolamine dihexadec-9enoyl  (cytosol)

88. CDP-diacylglycerol synthetase (n-C18:0) (rxn08311), EC 2.7.7.41
   CTP + 1,2-dioctadecanoyl-sn-glycerol 3-phosphate <=> PPi + CDP-1,2-dioctadecanoylglycerol  (cytosol)

89. Phosphatidylserine syntase (n-C18:0) (rxn09210), EC 2.7.8.8
   L-Serine + CDP-1,2-dioctadecanoylglycerol => CMP + H+ + phosphatidylserine dioctadecanoyl  (cytosol)

90. Phosphatidylserine decarboxylase (n-C18:0) (rxn09202), EC 4.1.1.65
   2 H+ + phosphatidylserine dioctadecanoyl <=> CO2 + phosphatidylethanolamine dioctadecanoyl  (cytosol)

91. CDP-diacylglycerol synthetase (n-C18:1) (rxn08312), EC 2.7.7.41
   CTP + 1,2-dioctadec-11-enoyl-sn-glycerol 3-phosphate <=> PPi + CDP-1,2-dioctadec-11-enoylglycerol  (cytosol)

92. Phosphatidylserine syntase (n-C18:1) (rxn09211), EC 2.7.8.8
   L-Serine + CDP-1,2-dioctadec-11-enoylglycerol => CMP + H+ + phosphatidylserine dioctadec-11-enoyl  (cytosol)

93. Phosphatidylserine decarboxylase (n-C18:1) (rxn09203), EC 4.1.1.65
   2 H+ + phosphatidylserine dioctadec-11-enoyl <=> CO2 + phosphatidylethanolamine dioctadec-11-enoyl  (cytosol)

94. ribonucleoside-triphosphate reductase (CTP) (flavodoxin) (rxn09237)
   CTP + flavodoxin (reduced) <=> H2O + dCTP + flavodoxin (oxidized)  (cytosol)

95. flavodoxin reductase (NADPH) (rxn08519), EC 1.18.1.2
   NADPH + H+ + flavodoxin (oxidized) <=> NADP + flavodoxin (reduced)  (cytosol)

96. ribonucleoside-triphosphate reductase (ATP) (flavodoxin) (rxn09235)
   ATP + flavodoxin (reduced) <=> H2O + dATP + flavodoxin (oxidized)  (cytosol)

97. rxn90003, EC 2.7.2.3
   H+ + dATP + 3-Phosphoglycerate <=> dADP + 1,3-Bisphospho-D-glycerate  (cytosol)

98. rxn90002, EC 2.7.2.3
   H+ + 3-Phosphoglycerate + dGTP <=> 1,3-Bisphospho-D-glycerate + dGDP  (cytosol)

99. mevalonate kinase (ctp) (rxn09616), EC 2.7.1.36
   CTP + Mevalonic acid => CDP + 5-phosphomevalonate  (cytosol)

100. phosphopantothenate-cysteine ligase (rxn10003), EC 6.3.2.5
   CTP + L-Cysteine + 4-phosphopantothenate => Phosphate + H+ + CDP + (R)-4'-Phosphopantothenoyl-L-cysteine  (cytosol)

101. isoheptadecanoyl-phosphatidate cytidylyltransferase (rxn10220), EC 2.7.7.41
   CTP + 1,2-diisoheptadecanoyl-sn-glycerol 3-phosphate <=> PPi + CDP-1,2-diisoheptadecanoylglycerol  (cytosol)

102. isoheptadecanoyl-CDPdiacylglycerol-serine O-phosphatidyltransferase (rxn10226), EC 2.7.8.8
   L-Serine + CDP-1,2-diisoheptadecanoylglycerol => CMP + H+ + Diisoheptadecanoylphosphatidylserine  (cytosol)

103. anteisoheptadecanoyl-phosphatidate cytidylyltransferase (rxn10221), EC 2.7.7.41
   CTP + 1,2-dianteisoheptadecanoyl-sn-glycerol 3-phosphate <=> PPi + CDP-1,2-dianteisoheptadecanoylglycerol  (cytosol)

104. anteisoheptadecanoyl-CDPdiacylglycerol-serine O-phosphatidyltransferase (rxn10227), EC 2.7.8.8
   L-Serine + CDP-1,2-dianteisoheptadecanoylglycerol => CMP + H+ + Dianteisoheptadecanoylphosphatidylserine  (cytosol)

105. isotetradecanoyl-phosphatidate cytidylyltransferase (rxn10222), EC 2.7.7.41
   CTP + 1,2-diisotetradecanoyl-sn-glycerol 3-phosphate <=> PPi + CDP-1,2-diisotetradecanoylglycerol  (cytosol)

106. isotetradecanoyl-CDPdiacylglycerol-serine O-phosphatidyltransferase (rxn10228), EC 2.7.8.8
   L-Serine + CDP-1,2-diisotetradecanoylglycerol => CMP + H+ + Diisotetradecanoylphosphatidylserine  (cytosol)

107. isopentadecanoyl-phosphatidate cytidylyltransferase (rxn10223), EC 2.7.7.41
   CTP + 1,2-diisopentadecanoyl-sn-glycerol 3-phosphate <=> PPi + CDP-1,2-diisopentadecanoylglycerol  (cytosol)

108. isopentadecanoyl-CDPdiacylglycerol-serine O-phosphatidyltransferase (rxn10229), EC 2.7.8.8
   L-Serine + CDP-1,2-diisopentadecanoylglycerol => CMP + H+ + Diisopentadecanoylphosphatidylserine  (cytosol)

109. anteisopentadecanoyl-phosphatidate cytidylyltransferase (rxn10224), EC 2.7.7.41
   CTP + 1,2-dianteisopentadecanoyl-sn-glycerol 3-phosphate <=> PPi + CDP-1,2-dianteisopentadecanoylglycerol  (cytosol)

110. anteisopentadecanoyl-CDPdiacylglycerol-serine O-phosphatidyltransferase (rxn10230), EC 2.7.8.8
   L-Serine + CDP-1,2-dianteisopentadecanoylglycerol => CMP + H+ + Dianteisopentadecanoylphosphatidylserine  (cytosol)

111. isohexadecanoyl-phosphatidate cytidylyltransferase (rxn10225), EC 2.7.7.41
   CTP + 1,2-diisohexadecanoyl-sn-glycerol 3-phosphate <=> PPi + CDP-1,2-diisohexadecanoylglycerol  (cytosol)

112. isohexadecanoyl-CDPdiacylglycerol-serine O-phosphatidyltransferase (rxn10231), EC 2.7.8.8
   L-Serine + CDP-1,2-diisohexadecanoylglycerol => CMP + H+ + Diisohexadecanoylphosphatidylserine  (cytosol)

113. L-aspartate:NAD+ oxidoreductase (deaminating) (rxn04952), EC 1.4.1.21
   NADH + NH3 + Oxaloacetate + H+ => H2O + NAD + L-Aspartate  (cytosol)

114. L-aspartate:NADP+ oxidoreductase (deaminating) (rxn04953), EC 1.4.1.21
   NADPH + NH3 + Oxaloacetate + H+ => H2O + NADP + L-Aspartate  (cytosol)

115. (S)-2-Aceto-2-hydroxybutanoate pyruvate-lyase (carboxylating) (rxn03194), EC 2.2.1.6
   2-Oxobutyrate + 2-Hydroxyethyl-ThPP => TPP + 2-Aceto-2-hydroxybutanoate  (cytosol)

116. D-xylulose-5-phosphate:thiamin diphosphate (rxn04676), EC 2.2.1.1, 2.2.1.3
   TPP + D-Xylulose5-phosphate <=> Glyceraldehyde3-phosphate + 2-(1,2-Dihydroxyethyl)-TPP  (cytosol)

117. D-Sedoheptulose-7-phosphate:thiamin diphosphate (rxn04678), EC 2.2.1.1
   TPP + Sedoheptulose7-phosphate <=> ribose-5-phosphate + 2-(1,2-Dihydroxyethyl)-TPP  (cytosol)

118. thiamin diphosphatase, extracellular (rxn09632), EC 3.1.3.2
   2 H2O + TPP => 2 Phosphate + 2 H+ + Thiamin  (cytosol)

119. acetyl-phosphate ammonia:thioredoxin disulfide (rxn11676), EC 1.21.4.2
   Phosphate + Glycine + 2 H+ + trdrd => H2O + NH3 + Acetylphosphate + trdox  (cytosol)

120. acetyl-phosphate methylamine:thioredoxin disulfide (rxn11677), EC 1.21.4.3
   H2O + Methanamine + Acetylphosphate + trdox <=> Phosphate + 2 H+ + Sarcosine + trdrd  (cytosol)

121. cysteine synthase (Thiosulfate) (rxn05733), EC 4.2.99.8, 2.5.1.47, 2.5.1.49
   H2S2O3 + O-Acetyl-L-serine + trdrd => Acetate + Sulfite + L-Cysteine + trdox  (cytosol)

122. peptide-L-methionine:thioredoxin-disulfide S-oxidoreductase (rxn06595), EC 1.8.4.11
   H2O + trdox + Peptide-L-methionine <=> trdrd + Peptide-L-methionine (S)-S-oxide  (cytosol)

123. 2'-Deoxyribonucleoside diphosphate:oxidized-thioredoxin (rxn06641), EC 1.17.4.1
   trdrd + Ribonucleoside diphosphate => H2O + 2'-Deoxyribonucleoside diphosphate + trdox  (cytosol)

124. L-methionine:thioredoxin-disulfide S-oxidoreductase (rxn07437), EC 1.8.4.11, 1.8.4.13
   H2O + L-Methionine + trdox <=> trdrd + L-Methionine (S)-S-oxide  (cytosol)

125. 2'-Deoxyribonucleoside triphosphate:oxydized-thioredoxin (rxn06648), EC 1.17.4.2
   Ribonucleoside triphosphate + trdrd => H2O + 2'-Deoxyribonucleoside triphosphate + trdox  (cytosol)

126. peptide-methionine:thioredoxin-disulfide S-oxidoreductase (rxn07438), EC 1.8.4.12
   H2O + trdox + Peptide-L-methionine <=> trdrd + Peptide-L-methionine (R)-S-oxide  (cytosol)

127. L-methionine:thioredoxin-disulfide S-oxidoreductase [L-methionine (rxn07439), EC 1.8.4.14
   H2O + L-Methionine + trdox <=> trdrd + L-Methionine (R)-S-oxide  (cytosol)

128. acetyl-phosphate trimethylamine:thioredoxin disulfide (rxn11678), EC 1.21.4.4
   Phosphate + 2 H+ + BET + trdrd => H2O + Acetylphosphate + (CH3)3N + trdox  (cytosol)

129. Taurodeoxycholate amidohydrolase (rxn03095), EC 3.5.1.24
   H2O + Taurodeoxycholate <=> Taurine + Deoxycholate  (cytosol)

130. D-Glucose-6-phosphate ketol-isomerase (rxn00558), EC 5.3.1.9
   D-glucose-6-phosphate <=> D-fructose-6-phosphate  (cytosol)

131. Pyrophosphate:D-fructose-6-phosphate 1-phosphotransferase (rxn00551), EC 2.7.1.90
   PPi + D-fructose-6-phosphate => Phosphate + H+ + D-fructose-1,6-bisphosphate  (cytosol)

132. D-Mannose-6-phosphate ketol-isomerase (rxn00559), EC 5.3.1.8
   D-mannose-6-phosphate <=> D-fructose-6-phosphate  (cytosol)

133. trans-1,2-dihydrobenzene-1,2-diol:NADP+ oxidoreductase (rxn00585), EC 1.3.1.20
   NADP + trans-1,2-Dihydrobenzene-1,2-diol => NADPH + H+ + Catechol  (cytosol)

134. Glycerone phosphate phosphohydrolase (alkaline optimum) (rxn00743), EC 3.1.3.1
   H2O + Glycerone-phosphate => Phosphate + H+ + Glycerone  (cytosol)

135. Dethiobiotin:sulfur sulfurtransferase (rxn00796), EC 2.8.1.6
   2 S + Dethiobiotin => BIOT + H2S  (cytosol)

136. Biotin:apo-[acetyl-CoA:carbondioxide ligase (ADP-forming)] ligase (rxn06726), EC 6.3.4.15
   ATP + H+ + BIOT + Apo-[acetyl-CoA carboxylase] => PPi + AMP + Holo-[acetyl-CoA carboxylase]  (cytosol)

137. protein N6-(octanoyl)lysine:sulfur sulfurtransferase (rxn07581), EC 2.8.1.8
   2 S-Adenosyl-L-methionine + 2 H2S + Protein N6-(octanoyl)lysine => 2 L-Methionine + 2 5'-Deoxyadenosine + Protein N6-(lipoyl)lysine  (cytosol)

138. Formate acetyltransferase-glycine (rxn06768), EC 1.97.1.4
   S-Adenosyl-L-methionine + Dihydroflavodoxin + [Formate C-acetyltransferase]-glycine <=> L-Methionine + 5'-Deoxyadenosine + Flavodoxin semiquinone + [Formate C-acetyltransferase]-glycin-2-yl radical  (cytosol)

139. D-Galactose:NAD+ 1-oxidoreductase (rxn00809), EC 1.1.1.21
   NADH + Dulcose => NAD + 3 H+ + Galactose  (cytosol)

140. aldose-1-epimerase (rxn08582), EC 5.1.3.3
   beta D-Galactose <=> Galactose  (cytosol)

141. D-Galactose:NADP+ 1-oxidoreductase (rxn00811), EC 1.1.1.21
   NADPH + Dulcose => NADP + 3 H+ + Galactose  (cytosol)

142. S-(5-deoxy-D-ribos-5-yl)-L-homocysteine homocysteine-lyase (rxn00955), EC 4.4.1.21
   H2O + S-Ribosylhomocysteine => D-Ribose + Homocysteine  (cytosol)

143. alpha-D-Glucosiduronate glucuronohydrolase (rxn01078), EC 3.2.1.139
   H2O + alpha-D-Glucuronoside => Alcohol + Glucuronate  (cytosol)